MapMan bin: Nutrient uptake > sulfur assimilation > sulfite detoxification > sulfite oxidase
Species: Brachypodium distachyon
Database: MapMan bin assignment (PLAZA 5.0)
Identifier: 25.2.2.1
Parent bin: Nutrient uptake > sulfur assimilation > sulfite detoxification

Genes assigned to this bin (1):
- LOC100842572 (sulfite oxidase)
